DTDP-L-rhamnose biosynthesis in Pseudonocardia petroleophila

Class: Carbohydrate biosynthesis. Proteins placed by automatic annotation (unreviewed entries).

Member: dTDP-4-dehydrorhamnose 3,5-epimerase (EC 5.1.3.13). Genes: rfbC (H6H00_30905, A0A7G7MHX3)
  dTDP-4-dehydro-6-deoxy-alpha-D-glucose = dTDP-4-dehydro-beta-L-rhamnose [RHEA:16969]
